Organism: Setaria italica
Source: MapMan bin assignment (PLAZA 5.0)

Genes assigned to this bin (57):
Seita.5G157800, Seita.2G234700, Seita.2G234400, Seita.4G046300, Seita.1G163000, Seita.9G303200, Seita.9G340500, Seita.5G112100, Seita.2G312900, Seita.9G381400, Seita.2G118200, Seita.9G381300, Seita.5G325000, Seita.1G116400, Seita.7G051300, Seita.5G158000, Seita.9G376900, Seita.9G106500, Seita.7G269800, Seita.6G028600, Seita.7G010900, Seita.7G324500, Seita.7G277500, Seita.8G200200, Seita.3G296200,
Seita.5G157900, Seita.7G051200, Seita.3G131300, Seita.2G234500, Seita.3G097500, Seita.2G415900, Seita.4G170700, Seita.1G155400, Seita.7G009400, Seita.9G377000, Seita.5G370200, Seita.1G349800, Seita.3G131400, Seita.8G097000, Seita.3G105800, Seita.7G113900, Seita.7G173700, Seita.6G250800, Seita.5G235600, Seita.9G509200, Seita.9G106700, Seita.2G234300, Seita.5G202300, Seita.7G079300, Seita.1G245500,
Seita.9G377100, Seita.2G234600, Seita.2G118100, Seita.3G097400, Seita.9G303300, Seita.2G234800, Seita.8G134300

MapMan bin: Protein homeostasis > proteolysis > serine-type peptidase activities > S10-class serine carboxypeptidase (SCPL)
Identifier: 19.4.2.2
Parent bin: Protein homeostasis > proteolysis > serine-type peptidase activities
